Organism: Rattus norvegicus (translated from human by orthology)
Modification: phosphorylation

Substrates and sites (the sources may list a subunit or partner of the modifying enzyme):
- Esr1: Ser123 [SIGNOR; PMID 10949034]
- Nr5a1: Ser203 [SIGNOR; PMID 17901130]
- Polr2a: Ser1619 [SIGNOR; PMID 14662762, 24746699]; Ser1864 [SIGNOR; PMID 14662762, 24746699]; Ser1882 [SIGNOR; PMID 14662762, 24746699]; Ser1913 [SIGNOR; PMID 14662762, 24746699]; Ser1920 [SIGNOR; PMID 14662762, 24746699]; Ser1927 [SIGNOR; PMID 14662762, 24746699]; Ser1934 [SIGNOR; PMID 14662762, 24746699]

Enzyme: A6KP01